Salivary secretion - Carlito syrichta (Philippine tarsier)
KEGG pathway csyr04970
Organism: Carlito syrichta (Philippine tarsier) (Eukaryotes > Animals > Mammals > Primates)
Genes are placed on KEGG's reference pathway by orthology. The organism may not use every step.
Class: Organismal Systems > Digestive system

Saliva has manifold functions in maintaining the integrity of the oral tissues, in protecting teeth from caries, in the tasting and ingestion of food, in speech and in the tolerance of tenures, for example. Salivary secretion occurs in response to stimulation by neurotransmitters released from autonomic nerve endings. There are two secretory pathways: protein exocytosis and fluid secretion. Sympathetic stimulation leads to the activation of adenylate cyclase and accumulation of intracellular cAMP. The elevation of cAMP causes the secretion of proteins such as amylase and mucin. In contrast, parasympathetic stimulation activates phospholipase C and causes the elevation of intracellular Ca2+, which leads to fluid secretion; that is, water and ion transport. Ca2+ also induces amylase secretion, but the amount is smaller than that induced by cAMP.

## Interactions and regulation (reference wiring, genes placed by orthology)
L-Noradrenaline activates ADRB2/ADRB3 and ADRA1A/ADRA1B/ADRA1D.
ADRB2/ADRB3 activates 103251768 [GNAS]/103255823 [GNAS].
103251768 [GNAS]/103255823 [GNAS] activates ADCY2 group (ADCY2, ADCY3, ADCY4, ADCY5, ADCY6, ADCY7, ADCY8, ADCY9).
ADCY2 group activates 3',5'-Cyclic AMP.
3',5'-Cyclic AMP activates PRKACB/PRKACA.
PRKACB/PRKACA acts indirectly on VAMP2.
ADRA1A/ADRA1B/ADRA1D activates 103258399 [GNAQ].
103258399 [GNAQ] activates PLCB1 group (PLCB1, PLCB4, PLCB2, PLCB3).
PLCB1 group activates Diacylglycerol and D-myo-Inositol 1,4,5-trisphosphate.
Diacylglycerol activates PRKCA/PRKCB/PRKCG.
D-myo-Inositol 1,4,5-trisphosphate activates ITPR2/ITPR3/103256992 [ITPR1].
Acetylcholine activates CHRM3.
CHRM3 activates 103258399 [GNAQ].
Calcium cation activates CALML4 group (CALML4, CALML6, 103250483 [CALM], 103252808 [CALM], 103255950 [CALM], 103257967 [CALM], 103261438 [CALM], 103268605 [CALM]).
Calcium cation acts indirectly on KCNN4, KCNMA1, BEST2 and AQP5.
CALML4 group activates 103250172 [NOS1].
103250172 [NOS1] activates Nitric oxide.
Nitric oxide activates GUCY1A1 group (GUCY1A1, GUCY1B1, 103250785 [GUCY1A], 103268507 [GUCY1B]).
GUCY1A1 group activates 3',5'-Cyclic GMP.
3',5'-Cyclic GMP activates PRKG2/103275000 [PRKG1].
PRKG2/103275000 [PRKG1] activates BST1.
BST1 activates Cyclic ADP-ribose.
Cyclic ADP-ribose activates RYR3.
AQP5 changes state to AQP5.

## Genes
103271216: pancreatic alpha-amylase [K01176; EC 3.2.1.1]
FXYD2 (103255684): sodium/potassium-transporting ATPase subunit gamma [K01538]
ATP1A4 (103261101): sodium/potassium-transporting ATPase subunit alpha-4 [K01539; EC 7.2.2.13]
103261102: sodium/potassium-transporting ATPase subunit alpha-2 isoform X1 [K01539; EC 7.2.2.13]
ATP1A3 (103269847): sodium/potassium-transporting ATPase subunit alpha-3 [K01539; EC 7.2.2.13]
ATP1A1 (103276099): sodium/potassium-transporting ATPase subunit alpha-1 [K01539; EC 7.2.2.13]
ATP1B2 (103264638): sodium/potassium-transporting ATPase subunit beta-2 isoform X2 [K01540]
ATP1B1 (103272428): sodium/potassium-transporting ATPase subunit beta-1 isoform X1 [K01540]
ATP1B4 (103275208): protein ATP1B4 isoform X1 [K01540]
103250483: calmodulin-like isoform X3 [K02183]
103252808: calmodulin isoform X1 [K02183]
103255950: calmodulin-like [K02183]
103257967: calmodulin-like [K02183]
103261438: calmodulin-like [K02183]
CALML4 (103264241): LOW QUALITY PROTEIN: calmodulin-like protein 4 [K02183]
103268605: calmodulin isoform X3 [K02183]
CALML6 (103274844): calmodulin-like protein 6 [K02183]
PRKCA (103269994): protein kinase C alpha type [K02677; EC 2.7.11.13]
CHRM3 (103271325): muscarinic acetylcholine receptor M3 [K04131]
ADRA1A (103263403): alpha-1A adrenergic receptor isoform X1 [K04135]
ADRA1B (103259992): adrenergic receptor alpha-1B [K04136]
ADRA1D (103251822): adrenergic receptor alpha-1D [K04137]
ADRB2 (103266757): beta-2 adrenergic receptor [K04142]
ADRB3 (103274964): beta-3 adrenergic receptor [K04143]
PRKACB (103253311): cAMP-dependent protein kinase catalytic subunit beta isoform X2 [K04345; EC 2.7.11.11]
PRKACA (103266092): cAMP-dependent protein kinase catalytic subunit alpha [K04345; EC 2.7.11.11]
103251768: neuroendocrine secretory protein 55 [K04632]
103255823: guanine nucleotide-binding protein G(s) subunit alpha isoform X1 [K04632]
103258399: guanine nucleotide-binding protein G(q) subunit alpha [K04634]
KCNMA1 (103261382): calcium-activated potassium channel subunit alpha-1 [K04936]
KCNN4 (103271554): potassium intermediate/small conductance calcium-activated channel subfamily N member 4 [K04945]
103256992: inositol 1,4,5-triphosphate receptor type 1 [K04958]
ITPR2 (103261167): inositol 1,4,5-trisphosphate receptor type 2 [K04959]
ITPR3 (103269243): inositol 1,4,5-trisphosphate receptor type 3 [K04960]
RYR3 (103251906): ryanodine receptor 3 isoform X1 [K04963]
TRPV6 (103270215): transient receptor potential cation channel subfamily V member 6 [K04975]
SLC9A1 (103262706): sodium/hydrogen exchanger 1 [K05742]
ATP2B3 (103251041): plasma membrane calcium-transporting ATPase 3 isoform X1 [K05850; EC 7.2.2.10]
ATP2B1 (103255174): plasma membrane calcium-transporting ATPase 1 isoform X1 [K05850; EC 7.2.2.10]
ATP2B2 (103262034): plasma membrane calcium-transporting ATPase 2 isoform X2 [K05850; EC 7.2.2.10]
ATP2B4 (103266445): plasma membrane calcium-transporting ATPase 4 [K05850; EC 7.2.2.10]
PLCB1 (103257479): 1-phosphatidylinositol 4,5-bisphosphate phosphodiesterase beta-1 isoform X1 [K05858; EC 3.1.4.11]
PLCB4 (103261218): 1-phosphatidylinositol 4,5-bisphosphate phosphodiesterase beta-4 isoform X1 [K05858; EC 3.1.4.11]
PLCB2 (103272341): 1-phosphatidylinositol 4,5-bisphosphate phosphodiesterase beta-2 [K05858; EC 3.1.4.11]
PLCB3 (103275147): 1-phosphatidylinositol 4,5-bisphosphate phosphodiesterase beta-3 [K05858; EC 3.1.4.11]
103275000: cGMP-dependent protein kinase 1 [K07376; EC 2.7.11.12]
ADCY2 (103252919): adenylate cyclase type 2 [K08042; EC 4.6.1.1]
ADCY3 (103262642): adenylate cyclase type 3 [K08043; EC 4.6.1.1]
ADCY4 (103272228): adenylate cyclase type 4 [K08044; EC 4.6.1.1]
ADCY5 (103254816): adenylate cyclase type 5 [K08045; EC 4.6.1.1]
ADCY6 (103273462): adenylate cyclase type 6 [K08046; EC 4.6.1.1]
ADCY7 (103259338): adenylate cyclase type 7 [K08047; EC 4.6.1.1]
ADCY8 (103267869): adenylate cyclase type 8 [K08048; EC 4.6.1.1]
ADCY9 (103273680): adenylate cyclase type 9 [K08049; EC 4.6.1.1]
AQP5 (103264578): aquaporin-5 [K09867]
SLC12A2 (103271323): solute carrier family 12 (sodium/potassium/chloride transporter), member 2 [K10951]
103250785: guanylate cyclase soluble subunit alpha-2-like [K12318; EC 4.6.1.2]
GUCY1A1 (103253703): guanylate cyclase soluble subunit alpha-3 isoform X1 [K12318; EC 4.6.1.2]
GUCY1B1 (103253702): guanylate cyclase soluble subunit beta-1 isoform X1 [K12319; EC 4.6.1.2]
103268507: guanylate cyclase soluble subunit beta-2 [K12319; EC 4.6.1.2]
LPO (103266721): lactoperoxidase isoform X1 [K12550; EC 1.11.1.7]
103250172: nitric oxide synthase, brain [K13240; EC 1.14.13.39]
VAMP2 (103263468): vesicle-associated membrane protein 2 isoform X1 [K13504]
SLC4A2 (103275286): solute carrier family 4 (anion exchanger), member 2 [K13855]
BEST2 (103250450): bestrophin-2 [K13879]
103263545: cystatin-C-like [K13899]
103264656: LOW QUALITY PROTEIN: cystatin-C-like [K13899]
DMBT1 (103264930): deleted in malignant brain tumors 1 protein [K13912]
LYZ (103269048): lysozyme C [K13915; EC 3.2.1.17]
CAMP (103251010): cathelicidin antimicrobial peptide [K13916]
BST1 (103269336): ADP-ribosyl cyclase/cyclic ADP-ribose hydrolase 2 [K18152; EC 3.2.2.6, 2.4.99.20]
PRKG2 (103272881): cGMP-dependent protein kinase 2 isoform X1 [K19477; EC 2.7.11.12]
PRKCB (103251444): protein kinase C beta type isoform X1 [K19662; EC 2.7.11.13]
PRKCG (103276479): protein kinase C gamma type [K19663; EC 2.7.11.13]
